MapMan bin: Protein biosynthesis > aminoacyl-tRNA synthetase activities > glutamate-tRNA ligase
Species: Ostreococcus lucimarinus
Database: MapMan bin assignment (Mercator4 X4, Ensembl Plants 39)
Identifier: 17.2.7
Parent bin: Protein biosynthesis > aminoacyl-tRNA synthetase activities

Genes assigned to this bin (2):
- OSTLU_49888 (hypothetical protein)
- OSTLU_39738 (predicted protein)
